Target: COL4A1
Organism: Homo sapiens
Evidence: text mining, prediction, high-throughput screens or automatic expansion of pathway diagrams; not curated as such by hand
Identifier: P02462
Protein name: Collagen alpha-1(IV) chain

Text-mined or predicted regulation:
TP53 (Cellular tumor antigen p53) induces transcription of COL4A1 [ExTRI, PAZAR, DoRothEA confidence D; PMID 22253229]
Transcription factors without a cited paper, each regulates transcription of COL4A1: CEBPA, CTCF, ESR1, FOS, FOXA1, GATA2, HNF4A, MITF, SOX2, STAT1 [PAZAR, DoRothEA confidence D]; E2F4, SP1 [RegNetwork, TRED, DoRothEA confidence D]; EP300 [ENCODE-distal]